NAD(+) biosynthesis in Longibaculum muris

Class: Cofactor biosynthesis. Proteins placed by automatic annotation (unreviewed entries).

Sub-pathway: nicotinate D-ribonucleotide from nicotinate
Step 1 of 1: nicotinate phosphoribosyltransferase (EC 6.3.4.21). Genes: EDD60_10589 (A0A4R3Z6B7)
  5-phospho-alpha-D-ribose 1-diphosphate + nicotinate + ATP + H2O = nicotinate beta-D-ribonucleotide + ADP + phosphate + diphosphate [RHEA:36163]

Sub-pathway: deamido-NAD(+) from nicotinate D-ribonucleotide
Step 1 of 1: nicotinate-nucleotide adenylyltransferase (EC 2.7.7.18); bis(5'-nucleosyl)-tetraphosphatase (symmetrical) (EC 3.6.1.41). Genes: nadD (EDD60_13120, A0A4R3YG15)
  nicotinate beta-D-ribonucleotide + ATP + H(+) = deamido-NAD(+) + diphosphate [RHEA:22860]
  P(1),P(4)-bis(5'-adenosyl) tetraphosphate + H2O = 2 ADP + 2 H(+) [RHEA:24252]

Sub-pathway: NAD(+) from deamido-NAD(+) (L-Gln route)
Step 1 of 1: NAD(+) synthase (glutamine-hydrolyzing) (EC 6.3.5.1). Genes: nadE (EDD60_1092, A0A4R3Z4W1)
  deamido-NAD(+) + L-glutamine + ATP + H2O = L-glutamate + AMP + diphosphate + NAD(+) + H(+) [RHEA:24384]
